Prostaglandin biosynthesis in Carlito syrichta

Class: Lipid metabolism. Proteins placed by automatic annotation (unreviewed entries).

Member: prostaglandin-E synthase (EC 5.3.99.3). Genes: PTGES3 (A0A1U7UEQ3)
  prostaglandin H2 = prostaglandin E2 [RHEA:12893]
Member: prostaglandin-endoperoxide synthase (EC 1.14.99.1). Genes: PTGS1 (A0A1U7TMM9)
  (5Z,8Z,11Z,14Z)-eicosatetraenoate + AH2 + 2 O2 = prostaglandin H2 + A + H2O [RHEA:23728]
  (9Z,12Z)-octadecadienoate + AH2 + O2 = (13S)-hydroxy-(9Z,11E)-octadecadienoate + A + H2O [RHEA:75451]
  (9Z,12Z)-octadecadienoate + AH2 + O2 = (13R)-hydroxy-(9Z,11E)-octadecadienoate + A + H2O [RHEA:75455]
  (9Z,12Z)-octadecadienoate + AH2 + O2 = (9S)-hydroxy-(10E,12Z)-octadecadienoate + A + H2O [RHEA:75459]
  (9Z,12Z)-octadecadienoate + AH2 + O2 = (9R)-hydroxy-(10E,12Z)-octadecadienoate + A + H2O [RHEA:75447]
  prostaglandin G2 + AH2 = prostaglandin H2 + A + H2O [RHEA:42600]
  (5Z,8Z,11Z,14Z)-eicosatetraenoate + 2 O2 = prostaglandin G2 [RHEA:42596]
Member: prostaglandin-endoperoxide synthase (EC 1.14.99.1). Genes: PTGS2 (A0A1U7UFC1)
  (9Z,12Z)-octadecadienoate + AH2 + O2 = (13S)-hydroxy-(9Z,11E)-octadecadienoate + A + H2O [RHEA:75451]
  (9Z,12Z)-octadecadienoate + AH2 + O2 = (13R)-hydroxy-(9Z,11E)-octadecadienoate + A + H2O [RHEA:75455]
  (9Z,12Z)-octadecadienoate + AH2 + O2 = (9S)-hydroxy-(10E,12Z)-octadecadienoate + A + H2O [RHEA:75459]
  (9Z,12Z)-octadecadienoate + AH2 + O2 = (9R)-hydroxy-(10E,12Z)-octadecadienoate + A + H2O [RHEA:75447]
  (5Z,8Z,11Z,14Z)-eicosatetraenoate + AH2 + 2 O2 = prostaglandin H2 + A + H2O [RHEA:23728]
  prostaglandin G2 + AH2 = prostaglandin H2 + A + H2O [RHEA:42600]
  (5Z,8Z,11Z,14Z)-eicosatetraenoate + 2 O2 = prostaglandin G2 [RHEA:42596]
  (5Z,8Z,11Z,14Z)-eicosatetraenoate + O2 = 11R-hydroperoxy-(5Z,8Z,12E,14Z)-eicosatetraenoate [RHEA:42280]
  (8Z,11Z,14Z)-eicosatrienoate + 2 O2 = prostaglandin G1 [RHEA:50424]
  prostaglandin G3 + AH2 = prostaglandin H3 + A + H2O [RHEA:50448]
  2-(5Z,8Z,11Z,14Z)-eicosatetraenoyl-sn-glycero-3-phosphocholine + AH2 + O2 = 2-[(15S)-hydroxy-(5Z,8Z,11Z,13E)-eicosatetraenoyl]-sn-glycero-3-phosphocholine + A + H2O [RHEA:53684]
  2-(5Z,8Z,11Z,14Z)-eicosatetraenoyl-sn-glycero-3-phosphocholine + AH2 + O2 = 2-[(11R)-hydroxy-(5Z,8Z,12E,14Z)-eicosatetraenoyl]-sn-glycero-3-phosphocholine + A + H2O [RHEA:53676]
  (15S)-hydroperoxy-(5Z,8Z,11Z,13E)-eicosatetraenoate + AH2 = (15S)-hydroxy-(5Z,8Z,11Z,13E)-eicosatetraenoate + A + H2O [RHEA:48856]
  (5Z,8Z,11Z,14Z,17Z)-eicosapentaenoate + AH2 + O2 = (18R)-hydroxy-(5Z,8Z,11Z,14Z,16E)-eicosapentaenoate + A + H2O [RHEA:48836]
  (7Z,10Z,13Z,16Z,19Z)-docosapentaenoate + AH2 + O2 = 13R-hydroxy-(7Z,10Z,14E,16Z,19Z)-docosapentaenoate + A + H2O [RHEA:48852]
  (9Z,12Z)-octadecadienoate + AH2 + O2 = 13-hydroxy-(9Z,11E)-octadecadienoate + A + H2O [RHEA:50860]
  (4Z,7Z,10Z,13Z,16Z,19Z)-docosahexaenoate + AH2 + O2 = 13-hydroxy-(4Z,7Z,10Z,14E,16Z,19Z)-docosahexaenoate + A + H2O [RHEA:48820]
  2-glyceryl-prostaglandin G2 + AH2 = 2-glyceryl-prostaglandin H2 + A + H2O [RHEA:45292]
  (5S)-hydroxy-(6E,8Z,11Z,14Z)-eicosatetraenoate + AH2 + O2 = (5S,11R)-dihydroxy-(6E,8Z,12E,14Z)-eicosatetraenoate + A + H2O [RHEA:48804]
  (5Z,8Z,11Z,14Z,17Z)-eicosapentaenoate + AH2 + O2 = (15S)-hydroxy-(5Z,8Z,11Z,13E,17Z)-eicosapentaenoate + A + H2O [RHEA:50196]
  (5Z,8Z,11Z,14Z,17Z)-eicosapentaenoate + AH2 + O2 = (18S)-hydroxy-(5Z,8Z,11Z,14Z,16E)-eicosapentaenoate + A + H2O [RHEA:50200]
  2-(prostaglandin G2)-sn-glycero-3-phosphoethanolamine + AH2 = 2-(prostaglandin H2)-sn-glycero-3-phosphoethanolamine + A + H2O [RHEA:54208]
  2-(prostaglandin G2)-sn-glycero-3-phosphocholine + AH2 = 2-(prostaglandin H2)-sn-glycero-3-phosphocholine + A + H2O [RHEA:54216]
  (5Z,8Z,11Z,14Z)-eicosatetraenoate + AH2 + O2 = (15R)-hydroxy-(5Z,8Z,11Z,13E)-eicosatetraenoate + A + H2O [RHEA:50856]
  (5Z,8Z,11Z,14Z)-eicosatetraenoate + O2 = (15R)-hydroperoxy-(5Z,8Z,11Z,13E)-eicosatetraenoate [RHEA:42284]
  (5Z,8Z,11Z,14Z,17Z)-eicosapentaenoate + 2 O2 = prostaglandin G3 [RHEA:50444]
  2-(5Z,8Z,11Z,14Z-eicosatetraenoyl)-glycerol + 2 O2 = 2-glyceryl-prostaglandin G2 [RHEA:45288]
  2-(5Z,8Z,11Z,14Z)-eicosatetraenoyl-sn-glycero-3-phosphocholine + 2 O2 = 2-(prostaglandin G2)-sn-glycero-3-phosphocholine [RHEA:54212]
  (4Z,7Z,10Z,13Z,16Z,19Z)-docosahexaenoate + AH2 + O2 = 17R-hydroxy-(4Z,7Z,10Z,13Z,15E,19Z)-docosahexaenoate + A + H2O [RHEA:48816]
  (5S)-hydroxy-(6E,8Z,11Z,14Z)-eicosatetraenoate + AH2 + O2 = (5S,15R)-dihydroxy-(6E,8Z,11Z,13E)-eicosatetraenoate + A + H2O [RHEA:48812]
  (5Z,8Z,11Z,14Z)-eicosatetraenoate + AH2 + O2 = (11R)-hydroxy-(5Z,8Z,12E,14Z)-eicosatetraenoate + A + H2O [RHEA:50852]
  2-(5Z,8Z,11Z,14Z)-eicosatetraenoyl-sn-glycero-3-phosphocholine + AH2 + O2 = 2-[(15R)-hydroxy-(5Z,8Z,11Z,13E)-eicosatetraenoyl]-sn-glycero-3-phosphocholine + A + H2O [RHEA:53680]
  (5S)-hydroxy-(6E,8Z,11Z,14Z)-eicosatetraenoate + AH2 + O2 = (5S,15S)-dihydroxy-(6E,8Z,11Z,13E)-eicosatetraenoate + A + H2O [RHEA:48808]
  (5Z,8Z,11Z,14Z,17Z)-eicosapentaenoate + AH2 + O2 = (11R)-hydroxy-(5Z,8Z,12E,14Z,17Z)-eicosapentaenoate + A + H2O [RHEA:50848]
  2-(5Z,8Z,11Z,14Z)-eicosatetraenoyl-sn-glycero-3-phosphoethanolamine + 2 O2 = 2-(prostaglandin G2)-sn-glycero-3-phosphoethanolamine [RHEA:54204]
  (9Z,12Z)-octadecadienoate + AH2 + O2 = 9-hydroxy-(10E,12Z)-octadecadienoate + A + H2O [RHEA:50864]
  (5Z,8Z,11Z,14Z,17Z)-eicosapentaenoate + AH2 + O2 = (15R)-hydroxy-(5Z,8Z,11Z,13E,17Z)-eicosapentaenoate + A + H2O [RHEA:48840]
  prostaglandin G1 + AH2 = prostaglandin H1 + A + H2O [RHEA:50432]
Member: prostaglandin-endoperoxide synthase (EC 1.14.99.1). Genes: PTGS1 (A0A1U7TAX8)
  (9Z,12Z)-octadecadienoate + AH2 + O2 = (9S)-hydroxy-(10E,12Z)-octadecadienoate + A + H2O [RHEA:75459]
  (9Z,12Z)-octadecadienoate + AH2 + O2 = (9R)-hydroxy-(10E,12Z)-octadecadienoate + A + H2O [RHEA:75447]
  (5Z,8Z,11Z,14Z)-eicosatetraenoate + AH2 + 2 O2 = prostaglandin H2 + A + H2O [RHEA:23728]
  (9Z,12Z)-octadecadienoate + AH2 + O2 = (13S)-hydroxy-(9Z,11E)-octadecadienoate + A + H2O [RHEA:75451]
  (9Z,12Z)-octadecadienoate + AH2 + O2 = (13R)-hydroxy-(9Z,11E)-octadecadienoate + A + H2O [RHEA:75455]
  (5Z,8Z,11Z,14Z)-eicosatetraenoate + 2 O2 = prostaglandin G2 [RHEA:42596]
  prostaglandin G2 + AH2 = prostaglandin H2 + A + H2O [RHEA:42600]
